Degradation of flavonoids - Paenibacillus lycopersici
KEGG pathway plyc00946
Organism: Paenibacillus lycopersici (Prokaryotes > Bacteria > Bacilli > Paenibacillus)
Genes are placed on KEGG's reference pathway by orthology. The organism may not use every step.
Class: Metabolism > Biosynthesis of other secondary metabolites

Flavonoids are polyphenolic compounds with the C6-C3-C6 skeleton structure. Natural flavonoids, including their O-glycoside and C-glycoside forms, are synthesized as plant secondary metabolites and thus ubiquitously found in foods of plant origin. Because of the potential health benefits of dietary flavonoids, there has been much interest in characterizing the involvement of gut microbiome and identifying key metabolites and their interactions. For example, equol metabolized from soy products is known to have estrogenic activity.

Reactions
Daidzin => Daidzein. Daidzin + H2O <=> Daidzein + beta-D-Glucose (R13051, EC 3.2.1.21). Catalysed by beta-glucosidase: GXP70_22290, GXP70_28735.
Genistin => Genistein. Genistin + H2O <=> Genistein + beta-D-Glucose (R13052, EC 3.2.1.21). Catalysed by beta-glucosidase: GXP70_22290, GXP70_28735.
Rutin => Isoquercitrin. Rutin + H2O <=> Isoquercitrin + beta-L-Rhamnose (R13063, EC 3.2.1.40). Catalysed by alpha-L-rhamnosidase: GXP70_07975, GXP70_17120, GXP70_27065.
Isoquercitrin => Quercetin. Isoquercitrin + H2O <=> Quercetin + beta-D-Glucose (R13065, EC 3.2.1.21). Catalysed by beta-glucosidase: GXP70_22290, GXP70_28735.
Naringin => Naringenin 7-O-beta-D-glucoside. Naringin + H2O <=> Naringenin 7-O-beta-D-glucoside + beta-L-Rhamnose (R13064, EC 3.2.1.40). Catalysed by alpha-L-rhamnosidase: GXP70_07975, GXP70_17120, GXP70_27065.
Naringenin 7-O-beta-D-glucoside => Naringenin. Naringenin 7-O-beta-D-glucoside + H2O <=> Naringenin + beta-D-Glucose (R13081, EC 3.2.1.21). Catalysed by beta-glucosidase: GXP70_22290, GXP70_28735.
